# Cationic antimicrobial peptide (CAMP) resistance - Alcanivorax sp. ALC70
KEGG pathway alca01503
Organism: Alcanivorax sp. ALC70 (Prokaryotes > Bacteria > other Gammaproteobacteria > Alcanivorax)
Derived from the reference map by orthology, which does not show that the pathway is active here.
Class: Human Diseases > Drug resistance: antimicrobial

[Interactions and regulation (reference wiring, genes placed by orthology)]
* ttgA group (ttgA, mdtA_1, bepF_1, mdtA_4, mdtA_5) binds bepG_2/bepE_2/mdtB_2.
* The complex of ttgA group + bepG_2/bepE_2/mdtB_2 binds tolC_2.
* lpxA activates KDO2-lipid A.

[Genes]
* phoP_7 (ASALC70_04208): Virulence transcriptional regulatory protein PhoP [K07660]
* nlpE (ASALC70_03329): Lipoprotein NlpE [K06079]
* amiC_4 (ASALC70_02926): N-acetylmuramoyl-L-alanine amidase AmiC [K01448; EC 3.5.1.28]
* degP_1 (ASALC70_03663): Periplasmic serine endoprotease DegP [K04771; EC 3.4.21.107]
* degP_2 (ASALC70_03816): Periplasmic serine endoprotease DegP [K04771; EC 3.4.21.107]
* dsbA (ASALC70_02538): Thiol:disulfide interchange protein DsbA [K03673; EC 1.8.4.15]
* ASALC70_00232: Peptidyl-prolyl cis-trans isomerase cyp18 [K03767; EC 5.2.1.8]
* ttgA (ASALC70_03968): putative efflux pump periplasmic linker TtgA [K03585]
* mdtA_1 (ASALC70_00122): Multidrug resistance protein MdtA [K03585]
* bepF_1 (ASALC70_00411): Efflux pump periplasmic linker BepF [K03585]
* mdtA_4 (ASALC70_02154): Multidrug resistance protein MdtA [K03585]
* mdtA_5 (ASALC70_02392): Multidrug resistance protein MdtA [K03585]
* bepG_2 (ASALC70_00410): Efflux pump membrane transporter BepG [K18138]
* bepE_2 (ASALC70_02155): Efflux pump membrane transporter BepE [K18138]
* mdtB_2 (ASALC70_02393): Multidrug resistance protein MdtB [K18138]
* tolC_2 (ASALC70_02887): Outer membrane protein TolC [K12340]
* lpxA (ASALC70_00489): Acyl-[acyl-carrier-protein]--UDP-N-acetylglucosamine O-acyltransferase [K00677; EC 2.3.1.129]
